Complex: Predicted complex AKT1S1-ANKRD34A-FOXO3-FOXO6 and others
Organism: Homo sapiens
Complex Portal accession: CPX-12454

Components:
1. FOXO6 (UniProt A0A1X9RU27)
2. FOXO3 (Forkhead box protein O3, UniProt O43524)
3. MAST3 (Microtubule-associated serine/threonine-protein kinase 3, UniProt O60307)
4. SASH1 (SAM and SH3 domain-containing protein 1, UniProt O94885)
5. YWHAG (14-3-3 protein gamma, UniProt P61981)
6. ANKRD34A (Ankyrin repeat domain-containing protein 34A, UniProt Q69YU3)
7. SH3RF3 (E3 ubiquitin-protein ligase SH3RF3, UniProt Q8TEJ3)
8. AKT1S1 (Proline-rich AKT1 substrate 1, UniProt Q96B36)
9. ZNF395 (Zinc finger protein 395, UniProt Q9H8N7)

hu.MAP: huMAP3_03955.1
Evidence: machine learning method evidence used in automatic assertion (ECO:0008004)